Pathway: Spinocerebellar ataxia - Panthera leo (lion)
KEGG pathway plez05017
Organism: Panthera leo (lion) (Eukaryotes > Animals > Mammals > Carnivora)
Derived from the reference map by orthology, which does not show that the pathway is active here.
Class: Human Diseases > Neurodegenerative disease

## Interactions and regulation (reference wiring, genes placed by orthology)
L-Glutamate activates GRM1 and GRIA1/GRIA2.
GRM1 activates GNAQ.
GNAQ activates PLCB3 group (PLCB3, PLCB1, PLCB4, PLCB2).
PLCB3 group activates Diacylglycerol and D-myo-Inositol 1,4,5-trisphosphate.
D-myo-Inositol 1,4,5-trisphosphate activates ITPR1/ITPR2/ITPR3.
Diacylglycerol activates PRKCA/PRKCB/PRKCG.
PRKCA/PRKCB/PRKCG has lost its interaction with TRPC3.
Calcium cation activates RYR1.
ATXN2/ATXN2L/ATXN3 activates ITPR1/ITPR2/ITPR3.
PDYN activates GRIN1 group (GRIN1, GRIN2A, GRIN2B, GRIN2C, GRIN2D, GRIN3A, GRIN3B).
PRKCA/PRKCB/PRKCG inhibits TRPC3.
SPTBN2 inhibits GRM1.
ATXN3 indirectly inhibits the complex of PSMA6 group (PSMA6, PSMA2, PSMA4, PSMA8, PSMA7, PSMA5, PSMA1, PSMA3, PSMB6, PSMB7, PSMB3, PSMB2, PSMB5, PSMB1, PSMB4) + PSMC2 group (PSMC2, PSMC1, PSMC4, PSMC6, PSMC3, PSMC5, PSMD2, PSMD1, PSMD3, PSMD9, PSMD12, PSMD11, PSMD6, PSMD7, PSMD13, PSMD4, PSMD14, PSMD8, ADRM1, 122219085 [PSMC1], 122220706 [SHFM1]).
The complex of ERN1 + TRAF2 activates MAP3K5.
MAP3K5 activates MAPK8/MAPK9/MAPK10.
ATXN1L/ATXN1 inhibits KAT5.
The complex of KAT5 + RORA has lost its interaction with ITPR1, ATP2A2/ATP2A3/ATP2A1, TRPC3, SLC1A6 and GRM1.
ATXN3 has lost its interaction with BECN1/BECN2.
PUM2/PUM1 has lost its interaction with ATXN1L/ATXN1.
MTOR inhibits ULK1/ULK2 by phosphorylation.
PIK3C3 activates 1-Phosphatidyl-1D-myo-inositol 3-phosphate.
1-Phosphatidyl-1D-myo-inositol 3-phosphate activates WIPI1/WIPI2.
ATG2A/ATG2B binds WIPI1/WIPI2.
TBPL1/TBP/TBPL2 has lost its interaction with XBP1 and MYOD1.
TBPL1/TBP/TBPL2 inhibits RBPJL/RBPJ, SP1, GTF2B and NFYA.
RELN activates VLDLR.
VLDLR binds DAB1.
DAB1 activates PIK3CA group (PIK3CA, PIK3CD, PIK3CB, PIK3R2, PIK3R1, 122226940 [PIK3R1_2_3]).
PIK3CA group activates AKT2/AKT3/AKT1.

## Genes
PIK3C3 (122204111): phosphatidylinositol 3-kinase [K00914; EC 2.7.1.137]
PIK3CA (122198690): phosphatidylinositol-4,5-bisphosphate 3-kinase catalytic subunit alpha/beta/delta [K00922; EC 2.7.1.153]
PIK3CD (122227659): phosphatidylinositol-4,5-bisphosphate 3-kinase catalytic subunit alpha/beta/delta [K00922; EC 2.7.1.153]
PIK3CB (122229483): phosphatidylinositol-4,5-bisphosphate 3-kinase catalytic subunit alpha/beta/delta [K00922; EC 2.7.1.153]
PIK3R2 (122214173): phosphoinositide-3-kinase regulatory subunit alpha/beta/delta [K02649]
PIK3R1 (122220865): phosphoinositide-3-kinase regulatory subunit alpha/beta/delta [K02649]
122226940: phosphoinositide-3-kinase regulatory subunit alpha/beta/delta [K02649]
PRKCA (122207303): classical protein kinase C alpha type [K02677; EC 2.7.11.13]
PSMA1 (122200719): 20S proteasome subunit alpha 6 [K02725; EC 3.4.25.1]
PSMA2 (122205734): 20S proteasome subunit alpha 2 [K02726; EC 3.4.25.1]
PSMA3 (122222765): 20S proteasome subunit alpha 7 [K02727; EC 3.4.25.1]
PSMA4 (122221485): 20S proteasome subunit alpha 3 [K02728; EC 3.4.25.1]
PSMA5 (122228281): 20S proteasome subunit alpha 5 [K02729; EC 3.4.25.1]
PSMA6 (122222463): 20S proteasome subunit alpha 1 [K02730; EC 3.4.25.1]
PSMA8 (122203995): 20S proteasome subunit alpha 4 [K02731; EC 3.4.25.1]
PSMA7 (122215335): 20S proteasome subunit alpha 4 [K02731; EC 3.4.25.1]
PSMB1 (122220622): 20S proteasome subunit beta 6 [K02732; EC 3.4.25.1]
PSMB2 (122227704): 20S proteasome subunit beta 4 [K02734; EC 3.4.25.1]
PSMB3 (122206424): 20S proteasome subunit beta 3 [K02735; EC 3.4.25.1]
PSMB4 (122227386): 20S proteasome subunit beta 7 [K02736; EC 3.4.25.1]
PSMB5 (122222339): 20S proteasome subunit beta 5 [K02737; EC 3.4.25.1]
PSMB6 (122206345): 20S proteasome subunit beta 1 [K02738; EC 3.4.25.1]
PSMB7 (122204914): 20S proteasome subunit beta 2 [K02739; EC 3.4.25.1]
PSMD2 (122230161): 26S proteasome regulatory subunit N1 [K03028]
PSMD4 (122228705): 26S proteasome regulatory subunit N10 [K03029]
PSMD14 (122226173): 26S proteasome regulatory subunit N11 [K03030]
PSMD8 (122208425): 26S proteasome regulatory subunit N12 [K03031]
PSMD1 (122226758): 26S proteasome regulatory subunit N2 [K03032]
PSMD3 (122205820): 26S proteasome regulatory subunit N3 [K03033]
PSMD12 (122206293): 26S proteasome regulatory subunit N5 [K03035]
PSMD11 (122206817): 26S proteasome regulatory subunit N6 [K03036]
PSMD6 (122214526): 26S proteasome regulatory subunit N7 [K03037]
PSMD7 (122208458): 26S proteasome regulatory subunit N8 [K03038]
PSMD13 (122199282): 26S proteasome regulatory subunit N9 [K03039]
PSMC2 (122206620): 26S proteasome regulatory subunit T1 [K03061]
122219085: 26S proteasome regulatory subunit T2 [K03062]
PSMC1 (122223047): 26S proteasome regulatory subunit T2 [K03062]
PSMC4 (122208588): 26S proteasome regulatory subunit T3 [K03063]
PSMC6 (122222709): 26S proteasome regulatory subunit T4 [K03064]
PSMC3 (122200768): 26S proteasome regulatory subunit T5 [K03065]
PSMC5 (122206777): 26S proteasome regulatory subunit T6 [K03066]
TBPL1 (122220398): transcription initiation factor TFIID TATA-box-binding protein [K03120]
TBP (122220623): transcription initiation factor TFIID TATA-box-binding protein [K03120]
TBPL2 (122221339): transcription initiation factor TFIID TATA-box-binding protein [K03120]
GTF2B (122227893): transcription initiation factor TFIIB [K03124]
TRAF2 (122204872): TNF receptor-associated factor 2 [K03173; EC 2.3.2.27]
CACNA1A (122213076): voltage-dependent calcium channel P/Q type alpha-1A [K04344]
MAP3K5 (122220413): mitogen-activated protein kinase kinase kinase 5 [K04426; EC 2.7.11.25]
MAPK8 (122202777): mitogen-activated protein kinase 8/9/10 (c-Jun N-terminal kinase) [K04440; EC 2.7.11.24]
MAPK9 (122216097): mitogen-activated protein kinase 8/9/10 (c-Jun N-terminal kinase) [K04440; EC 2.7.11.24]
MAPK10 (122218073): mitogen-activated protein kinase 8/9/10 (c-Jun N-terminal kinase) [K04440; EC 2.7.11.24]
AKT2 (122209105): RAC serine/threonine-protein kinase [K04456; EC 2.7.11.1]
AKT3 (122212478): RAC serine/threonine-protein kinase [K04456; EC 2.7.11.1]
AKT1 (122223188): RAC serine/threonine-protein kinase [K04456; EC 2.7.11.1]
GRM1 (122220468): metabotropic glutamate receptor 1 [K04603]
GNAQ (122204407): guanine nucleotide-binding protein G(q) subunit alpha [K04634]
SP1 (122224615): transcription factor Sp1 [K04684]
KCNC3 (122208371): potassium voltage-gated channel Shaw-related subfamily C member 3 [K04889]
122228394: potassium voltage-gated channel Shal-related subfamily D member 3 [K04893]
ITPR1 (122214597): inositol 1,4,5-triphosphate receptor type 1 [K04958]
ITPR2 (122224364): inositol 1,4,5-triphosphate receptor type 2 [K04959]
ITPR3 (122219786): inositol 1,4,5-triphosphate receptor type 3 [K04960]
RYR1 (122208926): ryanodine receptor 1 [K04961]
TRPC3 (122217014): transient receptor potential cation channel subfamily C member 3 [K04966]
GRIA1 (122201657): glutamate receptor 1 [K05197]
GRIA2 (122216951): glutamate receptor 2 [K05198]
GRIN1 (122205317): glutamate receptor ionotropic, NMDA 1 [K05208]
GRIN2A (122209435): glutamate receptor ionotropic, NMDA 2A [K05209]
GRIN2B (122224274): glutamate receptor ionotropic, NMDA 2B [K05210]
GRIN2C (122206258): glutamate receptor ionotropic, NMDA 2C [K05211]
GRIN2D (122208771): glutamate receptor ionotropic, NMDA 2D [K05212]
GRIN3A (122204792): glutamate receptor ionotropic, NMDA 3A [K05213]
GRIN3B (122213665): glutamate receptor ionotropic, NMDA 3B [K05214]
SLC1A6 (122213339): solute carrier family 1 (high affinity glutamate/aspartate transporter), member 6 [K05617]
ATP2A2 (122203752): P-type Ca2+ transporter type 2A [K05853; EC 7.2.2.10]
ATP2A3 (122206066): P-type Ca2+ transporter type 2A [K05853; EC 7.2.2.10]
ATP2A1 (122209407): P-type Ca2+ transporter type 2A [K05853; EC 7.2.2.10]
PLCB3 (122200177): phosphatidylinositol phospholipase C, beta [K05858; EC 3.1.4.11]
PLCB1 (122215803): phosphatidylinositol phospholipase C, beta [K05858; EC 3.1.4.11]
PLCB4 (122215806): phosphatidylinositol phospholipase C, beta [K05858; EC 3.1.4.11]
PLCB2 (122222194): phosphatidylinositol phospholipase C, beta [K05858; EC 3.1.4.11]
122200191: voltage-dependent anion channel protein 1 [K05862]
VDAC1 (122217699): voltage-dependent anion channel protein 1 [K05862]
122209631: solute carrier family 25 (mitochondrial adenine nucleotide translocator), member 4/5/6/31 [K05863]
SLC25A6 (122212663): solute carrier family 25 (mitochondrial adenine nucleotide translocator), member 4/5/6/31 [K05863]
SLC25A4 (122217389): solute carrier family 25 (mitochondrial adenine nucleotide translocator), member 4/5/6/31 [K05863]
SLC25A31 (122217875): solute carrier family 25 (mitochondrial adenine nucleotide translocator), member 4/5/6/31 [K05863]
RBPJL (122214835): recombining binding protein suppressor of hairless [K06053]
RBPJ (122218551): recombining binding protein suppressor of hairless [K06053]
RELN (122206569): reelin [K06249; EC 3.4.21.-]
ADRM1 (122215329): 26S proteasome regulatory subunit N13 [K06691]
PSMD9 (122203858): 26S proteasome regulatory subunit N4 [K06693]
MTOR (122228743): serine/threonine-protein kinase mTOR [K07203; EC 2.7.11.1]
NFYA (122219886): nuclear transcription factor Y, alpha [K08064]
ULK2 (122207282): serine/threonine-protein kinase ULK2 [K08269; EC 2.7.11.1]
ATG13 (122200962): autophagy-related protein 13 [K08331]
PIK3R4 (122229406): phosphoinositide-3-kinase, regulatory subunit 4 [K08333; EC 2.7.11.1]
BECN1 (122206320): beclin [K08334]
BECN2 (122212454): beclin [K08334]
RORA (122221960): RAR-related orphan receptor alpha [K08532]
122223645: cytochrome c-like [K08738]
122224333: cytochrome c-like [K08738]
ERN1 (122207065): serine/threonine-protein kinase/endoribonuclease IRE1 [K08852; EC 2.7.11.1, 3.1.26.-]
AFG3L2 (122203317): AFG3 family protein [K08956; EC 3.4.24.-]
XBP1 (122203815): X box-binding protein 1 [K09027]
MYOD1 (122200147): myogenic factor 3 [K09064]
PPIF (122202358): peptidyl-prolyl isomerase F (cyclophilin D) [K09565; EC 5.2.1.8]
122220706: 26 proteasome complex subunit DSS1 [K10881]
KAT5 (122200201): histone acetyltransferase HTATIP [K11304; EC 2.3.1.48]
ATXN3 (122223065): ataxin-3 [K11863; EC 3.4.22.-]
NOP56 (122215739): nucleolar protein 56 [K14564]
VDAC2 (122202569): voltage-dependent anion channel protein 2 [K15040]
VDAC3 (122217578): voltage-dependent anion channel protein 3 [K15041]
PDYN (122214945): proenkephalin B (prodynorphin) [K15840]
RB1CC1 (122210814): RB1-inducible coiled-coil protein 1 [K17589]
TWNK (122202431): twinkle mtDNA helicase [K17680; EC 5.6.2.3]
ATG14 (122222736): beclin 1-associated autophagy-related key regulator [K17889]
ATG2A (122199634): autophagy-related protein 2 [K17906]
ATG2B (122223105): autophagy-related protein 2 [K17906]
WIPI1 (122206896): autophagy-related protein 18 [K17908]
WIPI2 (122209404): autophagy-related protein 18 [K17908]
PUM2 (122216581): pumilio RNA-binding family [K17943]
PUM1 (122227657): pumilio RNA-binding family [K17943]
ATXN10 (122225259): ataxin-10 [K19323]
BEAN1 (122208170): protein BEAN1 [K19324]
PRKCB (122209806): classical protein kinase C beta type [K19662; EC 2.7.11.13]
PRKCG (122208515): classical protein kinase C gamma type [K19663; EC 2.7.11.13]
ATG101 (122224574): autophagy-related protein 101 [K19730]
VLDLR (122204985): very low-density lipoprotein receptor [K20053]
DAB1 (122227380): disabled homolog 1 [K20054]
CIC (122208961): capicua transcriptional repressor [K20225]
MCU (122202115): calcium uniporter protein, mitochondrial [K20858]
NRBF2 (122201868): nuclear receptor-binding factor 2 [K21246]
ULK1 (122203899): serine/threonine-protein kinase ULK1 [K21357; EC 2.7.11.1]
OMA1 (122227362): metalloendopeptidase OMA1, mitochondrial [K23010; EC 3.4.24.-]
ATXN1L (122208679): ataxin-1 [K23616]
ATXN1 (122219539): ataxin-1 [K23616]
ATXN2 (122204259): ataxin-2 [K23625]
ATXN2L (122209457): ataxin-2 [K23625]
FGF14 (122214622): fibroblast growth factor 14 [K23920]
SPTBN2 (122199643): (RefSeq) spectrin beta chain, non-erythrocytic 2 isoform X1 [K23932]
